Pathway: Cadherin signaling - Acropora millepora
KEGG pathway amil04519
Organism: Acropora millepora (Eukaryotes > Animals > other Eumetazoa > Cnidarians)
Genes are placed on KEGG's reference pathway by orthology. The organism may not use every step.

Interactions and regulation (reference wiring, genes placed by orthology):
* Key: -> activation, -| inhibition, => induced expression, =| repressed expression, --- binding, -+- dissociation, ..> indirect effect, -/- lost interaction, ... state change.
* 114967110 [NCKAP1] -> 114947666 [ARPC5] group (114947666 [ARPC5], 114954172 [ARPC4], 114960183 [ARPC3], 114964688 [ARPC1A_B], 114961683 [ACTR3], 114956639 [ACTR2], 114973435 [ARPC2])
* 114947666 [ARPC5] group -> 114959343 [ACTB_G1]
* 114976046 [WNT16] group (114976046 [WNT16], 114955716 [WNT4], 114967996 [WNT4], 114967998 [WNT4], 114968024 [WNT4], 114957170 [WNT1], 114960867 [WNT2], 114960869 [WNT2], 114970273 [WNT3], 114975077 [WNT3], 114967395 [WNT5], 114957169 [WNT6], 114960042 [WNT7], 114962961 [WNT7], 114969698 [WNT7], 114970323 [WNT8], 114970324 [WNT8], 114970325 [WNT8], 114977206 [WNT8], 114957171 [WNT10]) -> the complex of 114966469 [LRP5_6] group (114966469 [LRP5_6], 114971803 [LRP5_6], 114971804 [LRP5_6], 114973293 [LRP5_6]) + 114959626 [FZD9_10] group (114959626 [FZD9_10], 114975288 [FZD5_8], 114975383 [FZD1_7], 114959637 [FZD4])
* the complex of 114966469 [LRP5_6] group + 114959626 [FZD9_10] group -> 114961927 [DVL]
* 114961927 [DVL] -| the complex of 114955121 [GSK3B] + 114966965 [AXIN1]/122964691 [AXIN1] + 114964480 [APC]
* 114958339 [CTNND2] -> 114977620 [VAV]
* 114958339 [CTNND2] -| 114947378 [RHOA]/114962198 [RHOA]
* 114977620 [VAV] -> 114970785 [CDC42]/114970787 [CDC42]; 114956664 [RAC1]/114966159 [RAC1]
* 114947378 [RHOA]/114962198 [RHOA] -> 114960351 [ROCK2]
* 114960351 [ROCK2] -> 114963622 [IKBKB] (indirect effect)
* 114963622 [IKBKB] -> 114962641 [NFKBIA] (phosphorylation)
* 114962641 [NFKBIA] -+- 114954524 [NFKB1]
* 114962839 [CTNNB1] -> 114962839 [CTNNB1] (indirect effect)
* 114962839 [CTNNB1] -+- 114973766 [CTNNA]
* 114962839 [CTNNB1] -> the complex of 114964939 [TCF7L2] + 114950747 [EP300]
* 114973766 [CTNNA] -| 114963622 [IKBKB]
* 114955121 [GSK3B] -| 114962839 [CTNNB1] (phosphorylation)
* 114966965 [AXIN1]/122964691 [AXIN1] -> the complex of 114955121 [GSK3B] + 114964480 [APC] + 114962604 [CSNK1A]/114963330 [CSNK1A]/114965519 [CSNK1A]
* 114962839 [CTNNB1] --- 114973766 [CTNNA]
* 114973766 [CTNNA] --- 114959343 [ACTB_G1]; 114961973 [AF6] group (114961973 [AF6], 114956188 [TJP1], 114949326 [VCL], 114967726 [ACTN1_4])
* 114973766 [CTNNA] -> the complex of 114964995 [WWC1] + 114953356 [NF2]
* 114961973 [AF6] group --- 114959343 [ACTB_G1]
* 114964995 [WWC1] -> the complex of 114977459 [LATS1_2] + 114960457 [MOB1]
* the complex of 114977459 [LATS1_2] + 114960457 [MOB1] -| the complex of 114954187 [TEAD]/114968223 [TEAD] + 114954467 [YAP1] (phosphorylation)
* 114953356 [NF2] -> the complex of 114956590 [SAV1] + 114966134 [STK3]
* the complex of 114956590 [SAV1] + 114966134 [STK3] -> 114977459 [LATS1_2] (phosphorylation)
* 114958686 [MAP2K1] -> 114955994 [ERK] (phosphorylation)
* 114967110 [NCKAP1] -> 114947666 [ARPC5] group
* 114959343 [ACTB_G1] -> 114953641 [GABRA] group (114953641 [GABRA], 114953711 [GABRA], 114953724 [GABRA], 114951208 [GABRB], 114951209 [GABRB], 114953645 [GABRB], 114953687 [GABRB], 114956216 [GABRB], 114958411 [GABRB], 114958414 [GABRB], 114958415 [GABRB], 114958742 [GABRB], 114961590 [GABRB], 114963515 [GABRB], 114968707 [GABRB], 114969109 [GABRB], 114969406 [GABRB], 114953646 [GABRG], 114958784 [GABRQ]) (indirect effect)
* 114954482 [SHOC2] -> 114964657 [RRAS2]/114949056 [KRAS]
* 114966461 [USH1C]/114958633 [USH1G] --- 114953084 [MYO1] group (114953084 [MYO1], 114958525 [MYO1], 114958955 [MYO1], 114961491 [MYO1], 114971211 [MYO1], 114963009 [MYO7A])
* 114976046 [WNT16] group -> the complex of 114966469 [LRP5_6] group + 114959626 [FZD9_10] group
* the complex of 114966469 [LRP5_6] group + 114959626 [FZD9_10] group -> 114962839 [CTNNB1] (indirect effect)
* 114962839 [CTNNB1] -> the complex of 114964939 [TCF7L2] + 114950747 [EP300]
* 114963645 [FAT4]/114964584 [FAT4]/114976095 [FAT4] --- the complex of 114976717 [MPDZ] + 114960776 [MPP5]; 114976159 [RERE]
* 114946914 [CELSR1] --- the complex of 114946914 [CELSR1] + 114966227 [VANGL]
* 114957966 [FAT1_3] --- 114976159 [RERE]; 114967110 [NCKAP1]; 114956728 [EVL]
* 114966227 [VANGL] -> 114975046 [PRICKLE]/114975117 [PRICKLE]
* 114967395 [WNT5] -> the complex of 114946914 [CELSR1] + 114959626 [FZD9_10] group
* the complex of 114946914 [CELSR1] + 114959626 [FZD9_10] group -> the complex of 114961927 [DVL] + 114959646 [ANKRD6]
* the complex of 114961927 [DVL] + 114959646 [ANKRD6] -> 114962338 [DAAM]
* the complex of 114961927 [DVL] + 114959646 [ANKRD6] -> 114956664 [RAC1]/114966159 [RAC1] (indirect effect)
* 114962338 [DAAM] -+- 114947378 [RHOA]/114962198 [RHOA]
* 114947378 [RHOA]/114962198 [RHOA] -> 114970322 [JNK] (indirect effect)
* 114956664 [RAC1]/114966159 [RAC1] -> 114970322 [JNK] (indirect effect)

Genes:
* 114960867: protein Wnt-2b-A-like [K00182]
* 114960869: protein Wnt-2b-like [K00182]
* 114970273: protein Wnt-3-like [K00312]
* 114975077: protein Wnt-3a-like [K00312]
* 114955716: protein Wnt-4-like isoform X1 [K00408]
* 114967996: protein Wnt-4-like [K00408]
* 114967998: protein Wnt-4-like [K00408]
* 114968024: protein Wnt-4-like isoform X1 [K00408]
* 114967395: protein Wnt-5a-like isoform X1 [K00444]
* 114957169: protein Wnt-1-like [K00445]
* 114960042: protein Wnt-7b-like [K00572]
* 114962961: protein Wnt-7b-like [K00572]
* 114969698: protein Wnt-7b-like isoform X1 [K00572]
* 114970323: protein Wnt-8b-like [K00714]
* 114970324: protein Wnt-1-like [K00714]
* 114970325: protein Wnt-1-like [K00714]
* 114977206: protein Wnt-1-like isoform X1 [K00714]
* 114957171: protein Wnt-10a-like [K01357]
* 114976046: wingless-type MMTV integration site family, member 16 [K01558]
* 114964480: LOW QUALITY PROTEIN: uncharacterized protein LOC114964480 [K02085]
* 114962839: catenin beta-like isoform X1 [K02105]
* 114966965: axin-1-like [K02157]
* 122964691: axin 1 [K02157]
* 114961927: segment polarity protein dishevelled homolog DVL-3-like [K02353]
* 114959637: frizzled-4-like [K02354]
* 114975288: frizzled-5-like [K02375]
* 114975383: frizzled-2-like [K02432]
* 114954524: nuclear factor NF-kappa-B p105 subunit-like [K02580]
* 114959626: frizzled-4-like [K02842]
* 114966469: low-density lipoprotein receptor-related protein 6-like isoform X1 [K03068]
* 114971803: sushi, von Willebrand factor type A, EGF and pentraxin domain-containing protein 1-like [K03068]
* 114971804: low-density lipoprotein receptor-related protein 4-like isoform X1 [K03068]
* 114973293: low-density lipoprotein receptor-related protein 4-like [K03068]
* 114955121: glycogen synthase kinase-3 beta-like [K03083; EC 2.7.11.26]
* 114957170: protein Wnt-1-like isoform X1 [K03209]
* 114948548: tyrosine kinase receptor Cad96Ca-like isoform X1 [K04362; EC 2.7.10.1]
* 114949249: fibroblast growth factor receptor 4-like [K04362; EC 2.7.10.1]
* 114949870: fibroblast growth factor receptor 1-like [K04362; EC 2.7.10.1]
* 114962172: fibroblast growth factor receptor 4-like [K04362; EC 2.7.10.1]
* 114962326: tyrosine kinase receptor Cad96Ca-like [K04362; EC 2.7.10.1]
* 114963002: fibroblast growth factor receptor 1-like [K04362; EC 2.7.10.1]
* 114963003: fibroblast growth factor receptor 1-like isoform X1 [K04362; EC 2.7.10.1]
* 114963397: fibroblast growth factor receptor 4-like isoform X1 [K04362; EC 2.7.10.1]
* 114964395: fibroblast growth factor receptor 1-A-like [K04362; EC 2.7.10.1]
* 114968101: vascular endothelial growth factor receptor 3-like [K04362; EC 2.7.10.1]
* 114969232: fibroblast growth factor receptor 4-like [K04362; EC 2.7.10.1]
* 114969992: fibroblast growth factor receptor 2-like [K04362; EC 2.7.10.1]
* 114973956: fibroblast growth factor receptor 3-like [K04362; EC 2.7.10.1]
* 114977686: uncharacterized protein LOC114977686 [K04362; EC 2.7.10.1]
* 122948798: fibroblast growth factor receptor 2-like isoform X1 [K04362; EC 2.7.10.1]
* 114958686: dual specificity mitogen-activated protein kinase kinase 1-like [K04368; EC 2.7.12.2]
* 114955994: mitogen-activated protein kinase 1-like [K04371; EC 2.7.11.24]
* 114956664: ras-related C3 botulinum toxin substrate 1-like [K04392]
* 114966159: ras-related C3 botulinum toxin substrate 1-like [K04392]
* 114970785: cell division control protein 42 homolog [K04393]
* 114970787: cell division control protein 42 homolog [K04393]
* 114966134: serine/threonine kinase 3 [K04412]
* 114970322: stress-activated protein kinase JNK-like isoform X1 [K04440; EC 2.7.11.24]
* 114965938: mitogen-activated protein kinase 14-like [K04441; EC 2.7.11.24]
* 114964939: transcription factor 7-like 2 isoform X1 [K04491]
* 114950747: LOW QUALITY PROTEIN: CREB-binding protein-like [K04498; EC 2.3.1.48]
* 114947507: presenilin-1-like [K04505; EC 3.4.23.-]
* 114966227: vang-like protein 2 [K04510]
* 114975046: four and a half LIM domains protein 1-like [K04511]
* 114975117: prickle planar cell polarity protein 3-like [K04511]
* 114962338: disheveled-associated activator of morphogenesis 2-like [K04512]
* 114947378: GTP-binding protein RHO1-like isoform X1 [K04513]
* 114962198: ras-like GTP-binding protein RHO [K04513]
* 114946914: cadherin EGF LAG seven-pass G-type receptor 1 [K04600]
* 114962641: nuclear factor NF-kappa-B p105 subunit-like [K04734]
* 114957322: tyrosine-protein kinase RYK-like isoform X1 [K05128; EC 2.7.10.1]
* 114953641: gamma-aminobutyric acid receptor subunit alpha-5-like isoform X1 [K05175]
* 114953711: gamma-aminobutyric acid receptor subunit alpha-6-like [K05175]
* 114953724: gamma-aminobutyric acid receptor subunit alpha-6-like [K05175]
* 114951208: gamma-aminobutyric acid receptor subunit beta-2-like [K05181]
* 114951209: gamma-aminobutyric acid receptor subunit beta-2-like [K05181]
* 114953645: gamma-aminobutyric acid receptor subunit beta-4-like [K05181]
* 114953687: gamma-aminobutyric acid receptor alpha-like isoform X1 [K05181]
* 114956216: gamma-aminobutyric acid receptor subunit beta-like [K05181]
* 114958411: gamma-aminobutyric acid receptor subunit beta-3-like [K05181]
* 114958414: gamma-aminobutyric acid receptor subunit beta-like isoform X1 [K05181]
* 114958415: glycine receptor subunit alphaZ1-like [K05181]
* 114958742: gamma-aminobutyric acid receptor subunit beta-3-like isoform X1 [K05181]
* 114961590: gamma-aminobutyric acid receptor subunit beta-like [K05181]
* 114963515: gamma-aminobutyric acid receptor subunit beta-2-like isoform X1 [K05181]
* 114968707: gamma-aminobutyric acid receptor subunit beta-1-like isoform X1 [K05181]
* 114969109: glycine receptor subunit alpha-1-like isoform X1 [K05181]
* 114969406: gamma-aminobutyric acid receptor subunit beta-3-like [K05181]
* 114953646: gamma-aminobutyric acid receptor alpha-like [K05186]
* 114958784: gamma-aminobutyric acid receptor subunit beta-4-like [K05192]
* 114976159: arginine-glutamic acid dipeptide repeats protein-like [K05628]
* 114973766: catenin alpha [K05691]
* 114959343: actin-3 [K05692]
* 114967726: alpha-actinin-1-like [K05699]
* 114949326: vinculin-like [K05700]
* 114956188: tight junction protein 1 [K05701]
* 114961973: afadin [K05702]
* 114957984: focal adhesion kinase 1-like isoform X1 [K05725; EC 2.7.10.2]
* 114977620: guanine nucleotide exchange factor VAV [K05730]
* 114967110: NCK-associated protein 1 [K05750]
* 114947666: actin-related protein 2/3 complex subunit 5-C-like [K05754]
* 114954172: actin-related protein 2/3 complex subunit 4 [K05755]
* 114960183: actin-related protein 2/3 complex subunit 3-A-like isoform X1 [K05756]
* 114964688: actin-related protein 2/3 complex subunit 1A-A-like [K05757]
* 114973435: probable actin-related protein 2/3 complex subunit 2 [K05758]
* 114960776: MAGUK p55 subfamily member 5 [K06091]
* 114976717: multiple PDZ domain protein [K06095]
* 114954397: presenilin enhancer 2 [K06170]
* 114955214: nicastrin-like isoform X1 [K06171]
* 114954519: gamma-secretase subunit APH-1 [K06172]
* 114960157: serine/threonine-protein phosphatase alpha-2 isoform isoform X1 [K06269; EC 3.1.3.16]
* 114966313: serine/threonine-protein phosphatase PP1-beta catalytic subunit [K06269; EC 3.1.3.16]
* 114977714: serine/threonine-protein phosphatase PP1-like isoform X1 [K06269; EC 3.1.3.16]
* 114955958: 14-3-3-like protein 2 isoform X1 [K06630]
* 114955959: 14-3-3 protein beta/alpha-1-like isoform X1 [K06630]
* 114955960: 14-3-3 protein epsilon-like isoform X1 [K06630]
* 114955976: 14-3-3 protein 3-like [K06630]
* 114960457: MOB kinase activator 1 [K06685]
* 114949978: disintegrin and metalloproteinase domain-containing protein 10-like [K06704; EC 3.4.24.81]
* 114958833: disintegrin and metalloproteinase domain-containing protein 10-like [K06704; EC 3.4.24.81]
* 114961861: disintegrin and metalloproteinase domain-containing protein 10-like [K06704; EC 3.4.24.81]
* 114963622: inhibitor of nuclear factor kappa-B kinase subunit beta-like isoform X1 [K07209; EC 2.7.11.10]
* 114949056: GTPase KRas [K07827]
* 114964657: ras-like protein RAS2 [K07830]
* 114977459: LOW QUALITY PROTEIN: serine\/threonine-protein kinase LATS1-like [K08791; EC 2.7.11.1]
* 114962604: casein kinase I-like [K08957; EC 2.7.11.1]
* 114963330: casein kinase I-like isoform X1 [K08957; EC 2.7.11.1]
* 114965519: casein kinase I [K08957; EC 2.7.11.1]
* 114954187: transcriptional enhancer factor TEF-3-like [K09448]
* 114968223: transcriptional enhancer factor TEF-1-like isoform X1 [K09448]
* 114953084: unconventional myosin-If-like [K10356]
* 114958525: unconventional myosin-Ic-like isoform X1 [K10356]
* 114958955: unconventional myosin-If-like [K10356]
* 114961491: unconventional myosin-Ib-like isoform X1 [K10356]
* 114971211: unconventional myosin-Id-like [K10356]
* 114963009: myosin VIIa [K10359]
* 114957305: 14-3-3-like protein [K16197]
* 114957306: 14-3-3 protein beta/alpha-1-like [K16197]
* 114964960: 14-3-3-like protein 1 [K16197]
* 114957966: LOW QUALITY PROTEIN: protocadherin Fat 1-like [K16506]
* 114963645: cadherin-23-like [K16669]
* 114964584: cadherin-23-like isoform X1 [K16669]
* 114976095: protocadherin Fat 4-like [K16669]
* 114953356: merlin [K16684]
* 114964995: protein KIBRA [K16685]
* 114956590: scaffold protein salvador [K16686]
* 114954467: transcriptional coactivator YAP1 [K16687]
* 114956639: actin-related protein 2 [K17260]
* 114960351: rho-associated protein kinase 2-like isoform X1 [K17388; EC 2.7.11.39]
* 114961683: actin-related protein 3 [K18584]
* 114954482: leucine-rich repeat protein soc-2 homolog [K19613]
* 114959646: ankyrin repeat domain-containing protein 6 [K21435]
* 114966461: harmonin [K21877]
* 114958633: Usher syndrome type-1G protein [K21878]
* 114956728: Ena/VASP-like protein [K23487]
* 114958339: uncharacterized protein LOC114958339 isoform X1 [K23491]
* 114968669: calcium and integrin-binding protein 2 [K23837]
* 114954104: LHFPL tetraspan subfamily member 6 protein-like [K23893]
* 114958611: transmembrane inner ear expressed protein [K23907]
